# Chromatin organisation > nucleosome remodeling > other chromatin remodeling activities > SSO1653-like group

Organism: Zostera marina
Source: MapMan bin assignment (PLAZA 5.0)

Chromatin organisation > nucleosome remodeling > other chromatin remodeling activities > SSO1653-like group > chromatin remodeling factor (SHPRH) (2):
Zosma02g16880 Zosma01g29230

Chromatin organisation > nucleosome remodeling > other chromatin remodeling activities > SSO1653-like group > chromatin remodeling factor (Mot1) (1):
- Zosma03g22510

Chromatin organisation > nucleosome remodeling > other chromatin remodeling activities > SSO1653-like group > chromatin remodeling factor (ERCC6) (3):
Zosma01g11420, Zosma03g25080, Zosma04g16020

Identifier: 12.4.8.2
Parent bin: Chromatin organisation > nucleosome remodeling > other chromatin remodeling activities
Child terms with annotated genes: Chromatin organisation > nucleosome remodeling > other chromatin remodeling activities > SSO1653-like group > chromatin remodeling factor (SHPRH) (2); Chromatin organisation > nucleosome remodeling > other chromatin remodeling activities > SSO1653-like group > chromatin remodeling factor (Mot1) (1); Chromatin organisation > nucleosome remodeling > other chromatin remodeling activities > SSO1653-like group > chromatin remodeling factor (ERCC6) (3)
